L-histidine biosynthesis in Prosthecochloris marina

Class: Amino-acid biosynthesis. Proteins placed by automatic annotation (unreviewed entries).

Sub-pathway: L-histidine from 5-phospho-alpha-D-ribose 1-diphosphate
Step 1 of 9: ATP phosphoribosyltransferase (EC 2.4.2.17). Genes: hisG (CR164_03125, A0A317T7M5)
  1-(5-phospho-beta-D-ribosyl)-ATP + diphosphate = 5-phospho-alpha-D-ribose 1-diphosphate + ATP [RHEA:18473]
Step 3 of 9: phosphoribosyl-AMP cyclohydrolase (EC 3.5.4.19); phosphoribosyl-ATP diphosphatase (EC 3.6.1.31). Genes: hisI (CR164_04335, A0A317T6L3)
  1-(5-phospho-beta-D-ribosyl)-5'-AMP + H2O = 1-(5-phospho-beta-D-ribosyl)-5-[(5-phospho-beta-D-ribosylamino)methylideneamino]imidazole-4-carboxamide [RHEA:20049]
  1-(5-phospho-beta-D-ribosyl)-ATP + H2O = 1-(5-phospho-beta-D-ribosyl)-5'-AMP + diphosphate + H(+) [RHEA:22828]
Step 4 of 9: 1-(5-phosphoribosyl)-5-[(5-phosphoribosylamino)methylideneamino]imidazole-4-carboxamide isomerase (EC 5.3.1.16). Genes: hisA (CR164_04280, A0A317T6K1)
  1-(5-phospho-beta-D-ribosyl)-5-[(5-phospho-beta-D-ribosylamino)methylideneamino]imidazole-4-carboxamide = 5-[(5-phospho-1-deoxy-D-ribulos-1-ylimino)methylamino]-1-(5-phospho-beta-D-ribosyl)imidazole-4-carboxamide [RHEA:15469]
Step 5 of 9: imidazole glycerol-phosphate synthase (EC 4.3.2.10). Genes: hisF (CR164_10165, A0A317T3U8)
  5-[(5-phospho-1-deoxy-D-ribulos-1-ylimino)methylamino]-1-(5-phospho-beta-D-ribosyl)imidazole-4-carboxamide + L-glutamine = D-erythro-1-(imidazol-4-yl)glycerol 3-phosphate + 5-amino-1-(5-phospho-beta-D-ribosyl)imidazole-4-carboxamide + L-glutamate + H(+) [RHEA:24793]
Step 5 of 9: imidazole glycerol-phosphate synthase (EC 4.3.2.10); glutaminase (EC 3.5.1.2). Genes: hisH (CR164_04285, A0A317T682)
  5-[(5-phospho-1-deoxy-D-ribulos-1-ylimino)methylamino]-1-(5-phospho-beta-D-ribosyl)imidazole-4-carboxamide + L-glutamine = D-erythro-1-(imidazol-4-yl)glycerol 3-phosphate + 5-amino-1-(5-phospho-beta-D-ribosyl)imidazole-4-carboxamide + L-glutamate + H(+) [RHEA:24793]
  L-glutamine + H2O = L-glutamate + NH4(+) [RHEA:15889]
Step 6 of 9: imidazoleglycerol-phosphate dehydratase (EC 4.2.1.19). Genes: hisB (CR164_07930, A0A317T670)
  D-erythro-1-(imidazol-4-yl)glycerol 3-phosphate = 3-(imidazol-4-yl)-2-oxopropyl phosphate + H2O [RHEA:11040]
Step 7 of 9: histidinol-phosphate transaminase (EC 2.6.1.9). Genes: hisC (CR164_02115, A0A317T9E4)
  L-histidinol phosphate + 2-oxoglutarate = 3-(imidazol-4-yl)-2-oxopropyl phosphate + L-glutamate [RHEA:23744]
Step 8 of 9: histidinol-phosphatase (EC 3.1.3.15). Genes: hisN (CR164_06970, A0A317T5X9)
  L-histidinol phosphate + H2O = L-histidinol + phosphate [RHEA:14465]
Step 9 of 9: histidinol dehydrogenase (EC 1.1.1.23). Genes: hisD (CR164_10665, A0A317T5G4)
  L-histidinol + 2 NAD(+) + H2O = L-histidine + 2 NADH + 3 H(+) [RHEA:20641]
